Pathway: Chlorocyclohexane and chlorobenzene degradation - Jeotgalibacillus malaysiensis
KEGG pathway jeo00361
Organism: Jeotgalibacillus malaysiensis (Prokaryotes > Bacteria > Bacilli > Jeotgalibacillus)
Genes are placed on KEGG's reference pathway by orthology. The organism may not use every step.
Class: Metabolism > Xenobiotics biodegradation and metabolism

Reactions:
* Chloroacetic acid => Glycolate. Chloroacetic acid + H2O <=> Glycolate + Hydrochloric acid (R05287, EC 3.8.1.2). Catalysed by 2-haloacid dehalogenase: JMA_05510.
* 4-Chlorocatechol => 5-Chloro-2-hydroxymuconic semialdehyde. 4-Chlorocatechol + Oxygen <=> 5-Chloro-2-hydroxymuconic semialdehyde (R05406, EC 1.13.11.2). Catalysed by catechol 2,3-dioxygenase: JMA_05400.
